MapMan bin: Vesicle trafficking > post-Golgi trafficking > coat protein recruiting > ARF-GTPase guanyl-nucleotide exchange > ARF-GEF factor (BIG)
Species: Schrenkiella parvula
Database: MapMan bin assignment (PLAZA 5.0)
Identifier: 22.3.2.2.2
Parent bin: Vesicle trafficking > post-Golgi trafficking > coat protein recruiting > ARF-GTPase guanyl-nucleotide exchange

Genes assigned to this bin (5):
- Sp7g33170
- Sp5g02390
- Sp5g17840
- Sp7g37550
- Sp1g00340
